Short day regulated expression of florigens

Organism: Vigna unguiculata
Source: Plant Reactome R-VUN-8934108; GO: inflorescence development (GO:0010229)

Inferred computationally, by protein orthology, from the curated rice pathway; names of forms and residue numbers follow that pathway's proteins.

Parent pathway: Inflorescence development

Steps, following the curated links (steps without a link are placed after those that make their inputs):

Step 1. Formation of LC2:VIL2 complex
Inputs: Vigun03g383900.v1.2 + Vigun04g018000.v1.2
Outputs: LC2:VIL2
Compartment: nucleoplasm
Where:
  LC2:VIL2 = complex of Vigun03g383900.v1.2, Vigun04g018000.v1.2

Step 2. Expression of LF
Outputs: Homologues of LF
Compartment: nucleoplasm
Inhibited by: LC2:VIL2
Where:
  Homologues of LF = any of Vigun05g277800.v1.2, Vigun10g177100.v1.2

Step 3. Expression of Hd1 under short day photoperiod
Outputs: Homologues of Hd1
Compartment: nucleoplasm
Inhibited by: Homologues of LF
Where:
  Homologues of Hd1 = any of Vigun04g068400.v1.2, Vigun05g024400.v1.2
Followed by: step 4

Step 4. Expression of Ghd8 under short day photoperiod
Outputs: Vigun03g071000.v1.2
Compartment: nucleoplasm
Activated by: Homologues of Hd1

Step 5. Homodimerization of HAF1
Inputs: 2 Homologues of HAF1
Outputs: HAF1 homodimer
Compartment: nucleoplasm
Where:
  Homologues of HAF1 = any of Vigun03g189100.v1.2, Vigun08g025700.v1.2, Vigun09g237400.v1.2
  HAF1 homodimer = complex of 2 Homologues of HAF1

Step 6. Binding of HAF1 to Hd1
Inputs: HAF1 homodimer + Homologues of Hd1
Outputs: Hd1:HAF1
Compartment: nucleoplasm
Enzyme or catalyst: HAF1 homodimer, ubiquitin protein ligase activity
Where:
  Hd1:HAF1 = complex of HAF1 homodimer, Homologues of Hd1

Step 7. Ubiquitin mediated degradation of Hd1
Inputs: Hd1:HAF1
Outputs: Homologues of Hd1 ubi
Compartment: nucleoplasm
Where:
  Homologues of Hd1 ubi = any of Vigun04g068400.v1.2 {ubiquitinylated lysine}, Vigun05g024400.v1.2 {ubiquitinylated lysine}

Step 8. Expression of COL13
Outputs: Vigun01g187100.v1.2
Compartment: nucleoplasm
Activated by: Vigun06g129900.v1.2

Members (12): Vigun01g187100.v1.2, Vigun03g071000.v1.2, Vigun03g189100.v1.2, Vigun03g383900.v1.2, Vigun04g018000.v1.2, Vigun04g068400.v1.2, Vigun05g024400.v1.2, Vigun05g277800.v1.2, Vigun06g129900.v1.2, Vigun08g025700.v1.2, Vigun09g237400.v1.2, Vigun10g177100.v1.2